16S rRNA modification in Polaromonas JS666

Genome GCF_000013865.1 (Betaproteobacteria); 11 of 16 orthologous groups present.

- RsmA, 16S rRNA A1518 and A1519 N6-dimethyltransferase RsmA/KsgA/DIM1 (COG0030; EC 2.1.1.182): BPRO_RS24320 (WP_049764176.1, 313 aa)
  adenosine(1518)/adenosine(1519) in 16S rRNA + 4 S-adenosyl-L-methionine = N(6)-dimethyladenosine(1518)/N(6)-dimethyladenosine(1519) in 16S rRNA + 4 S-adenosyl-L-homocysteine + 4 H(+)
- RsmB, 16S rRNA C967 or C1407 C5-methylase, RsmB/RsmF family (COG0144; EC 2.1.1.176): BPRO_RS19000 (WP_011484693.1, 417 aa), BPRO_RS22180 (WP_011485312.1, 445 aa)
  cytidine(967) in 16S rRNA + S-adenosyl-L-methionine = 5-methylcytidine(967) in 16S rRNA + S-adenosyl-L-homocysteine + H(+)
- RsmD, 16S rRNA G966 N2-methylase RsmD (COG0742; EC 2.1.1.171): BPRO_RS06335 (WP_011482230.1, 217 aa)
  guanosine(966) in 16S rRNA + S-adenosyl-L-methionine = N(2)-methylguanosine(966) in 16S rRNA + S-adenosyl-L-homocysteine + H(+)
- RsmE, 16S rRNA U1498 N3-methylase RsmE (COG1385; EC 2.1.1.193): BPRO_RS24340 (WP_011485726.1, 260 aa)
  uridine(1498) in 16S rRNA + S-adenosyl-L-methionine = N(3)-methyluridine(1498) in 16S rRNA + S-adenosyl-L-homocysteine + H(+)
- RsmG, 16S rRNA G527 N7-methylase RsmG (COG0357; EC 2.1.1.170): BPRO_RS00375 (WP_011481051.1, 226 aa)
  guanosine(527) in 16S rRNA + S-adenosyl-L-methionine = N(7)-methylguanosine(527) in 16S rRNA + S-adenosyl-L-homocysteine
- RmsH, 16S rRNA C1402 N4-methylase RsmH (COG0275; EC 2.1.1.199): BPRO_RS05275 (WP_011482021.1, 305 aa)
  cytidine(1402) in 16S rRNA + S-adenosyl-L-methionine = N(4)-methylcytidine(1402) in 16S rRNA + S-adenosyl-L-homocysteine + H(+)
- RsmI, 16S rRNA C1402 (ribose-2'-O) methylase RsmI (COG0313; EC 2.1.1.198): BPRO_RS01940 (WP_011481361.1, 279 aa), BPRO_RS18230 (WP_011484550.1, 255 aa)
  cytidine(1402) in 16S rRNA + S-adenosyl-L-methionine = 2'-O-methylcytidine(1402) in 16S rRNA + S-adenosyl-L-homocysteine + H(+)
- RimM, 16S rRNA maturation factor RimM (COG0806): BPRO_RS08420 (WP_232291516.1, 192 aa)
- RsuA, 16S rRNA U516 or 23S rRNA U2605 pseudouridylate synthase RsuA (COG1187; EC 5.4.99.19): BPRO_RS02975 (WP_041388283.1, 283 aa), BPRO_RS05575 (WP_011482082.1, 248 aa), BPRO_RS08955 (WP_011482734.1, 239 aa), BPRO_RS12975 (WP_011483527.1, 544 aa)
  uridine(516) in 16S rRNA = pseudouridine(516) in 16S rRNA
- YbeY, 16S rRNA maturation RNase YbeY (COG0319): BPRO_RS20460 (WP_011484979.1, 154 aa)
- RlmE, 16S rRNA U1369 methylase RlmE/FtsJ (COG0293): BPRO_RS14205 (WP_011483766.1, 247 aa)
Not found in this genome: RsmC (COG2813), IMP4 (COG2136), Nop10 (COG2260), Tsr3 (COG2042), GAR1 (COG3277)
